Organism: Acinetobacter apis. Proteins placed by automatic annotation (unreviewed entries).

Other members. Genes: lspA (SAMN05444584_1638, A0A217EHM0), lspA (SAMN05444584_1994, A0A217EI31)

Pathway: lipoprotein biosynthesis (signal peptide cleavage) (protein modification) in Acinetobacter apis.
